Organism: Trifolium subterraneum. Proteins placed by automatic annotation (unreviewed entries).

Sub-pathway: sulfite from sulfate
Step 2 of 3: adenylyl-sulfate kinase (EC 2.7.1.25). Genes: TSUD_225940 (A0A2Z6M1X6), TSUD_225930 (A0A2Z6MRA3), TSUD_183030 (A0A2Z6P6N2)
  adenosine 5'-phosphosulfate + ATP = 3'-phosphoadenylyl sulfate + ADP + H(+) [RHEA:24152]

Pathway: hydrogen sulfide biosynthesis (sulfur metabolism) in Trifolium subterraneum.
